Ubiquinone and other terpenoid-quinone biosynthesis - Cuculus canorus (common cuckoo)
KEGG pathway cuca00130
Organism: Cuculus canorus (common cuckoo) (Eukaryotes > Animals > Birds > other Neoaves)
Projected from a reference pathway through KEGG orthologs, so not all of it need apply to this organism.
Only part of this genome's gene assignments is listed here.
Class: Metabolism > Metabolism of cofactors and vitamins

[Ubiquinone biosynthesis, eukaryotes, 4-hydroxybenzoate + polyprenyl-PP => ubiquinone (module M00128, complete in this genome)]
1. 4-Hydroxybenzoate + all-trans-Polyprenyl diphosphate => 4-Hydroxy-3-polyprenylbenzoate. all-trans-Polyprenyl diphosphate + 4-Hydroxybenzoate <=> 4-Hydroxy-3-polyprenylbenzoate + Diphosphate (R05000, EC 2.5.1.39). Catalysed by 4-hydroxybenzoate polyprenyltransferase: COQ2 (104058088).
2. 4-Hydroxy-3-polyprenylbenzoate => 3,4-Dihydroxy-5-polyprenylbenzoate. 4-Hydroxy-3-polyprenylbenzoate + 2 Reduced [2Fe-2S] ferredoxin + Oxygen + 2 H+ <=> 3,4-Dihydroxy-5-polyprenylbenzoate + 2 Oxidized [2Fe-2S] ferredoxin + H2O (R08770, EC 1.14.15.45). Catalysed by 4-hydroxy-3-polyprenylbenzoate 5-hydroxylase / 2-methoxy-6-polyprenylphenol 4-hydroxylase: COQ6 (104061658).
3. 3,4-Dihydroxy-5-polyprenylbenzoate => 3-Methoxy-4-hydroxy-5-polyprenylbenzoate. 3,4-Dihydroxy-5-polyprenylbenzoate + S-Adenosyl-L-methionine <=> 3-Methoxy-4-hydroxy-5-polyprenylbenzoate + S-Adenosyl-L-homocysteine (R08771, EC 2.1.1.114). Catalysed by polyprenyldihydroxybenzoate methyltransferase / 3-demethylubiquinol 3-O-methyltransferase: COQ3 (104062428).
4. 3-Methoxy-4-hydroxy-5-polyprenylbenzoate => 2-Polyprenyl-6-methoxyphenol. 3-Methoxy-4-hydroxy-5-polyprenylbenzoate <=> 2-Polyprenyl-6-methoxyphenol + CO2 (R08772, EC 4.1.1.130). Catalysed by 4-hydroxy-3-methoxy-5-polyprenylbenzoate decarboxylase: COQ4 (104066783).
5. 2-Polyprenyl-6-methoxyphenol => 2-Methoxy-6-all-trans-polyprenyl-1,4-benzoquinol. 2-Polyprenyl-6-methoxyphenol + 2 Reduced [2Fe-2S] ferredoxin + Oxygen + 2 H+ <=> 2-Methoxy-6-all-trans-polyprenyl-1,4-benzoquinol + 2 Oxidized [2Fe-2S] ferredoxin + H2O (R13426, EC 1.14.15.46). Catalysed by 4-hydroxy-3-polyprenylbenzoate 5-hydroxylase / 2-methoxy-6-polyprenylphenol 4-hydroxylase: COQ6.
6. 2-Methoxy-6-all-trans-polyprenyl-1,4-benzoquinol => 5-Methoxy-2-methyl-3-(all-trans-polyprenyl)benzene-1,4-diol. S-Adenosyl-L-methionine + 2-Methoxy-6-all-trans-polyprenyl-1,4-benzoquinol <=> S-Adenosyl-L-homocysteine + 5-Methoxy-2-methyl-3-(all-trans-polyprenyl)benzene-1,4-diol (R09737, EC 2.1.1.201). Catalysed by 2-methoxy-6-polyprenyl-1,4-benzoquinol methylase: COQ5 (104064504).
7. 5-Methoxy-2-methyl-3-(all-trans-polyprenyl)benzene-1,4-diol <=> 2-Polyprenyl-3-methyl-6-methoxy-1,4-benzoquinone. Reaction R13456.
8. 2-Polyprenyl-3-methyl-6-methoxy-1,4-benzoquinone => 2-Polyprenyl-3-methyl-5-hydroxy-6-methoxy-1,4-benzoquinone. 2-Polyprenyl-3-methyl-6-methoxy-1,4-benzoquinone + NADH + Oxygen <=> 2-Polyprenyl-3-methyl-5-hydroxy-6-methoxy-1,4-benzoquinone + NAD+ + H2O (R13408, EC 1.14.13.253). Catalysed by 3-demethoxyubiquinone 3-hydroxylase (NADH): COQ7 (104054236).
9. 2-Polyprenyl-3-methyl-5-hydroxy-6-methoxy-1,4-benzoquinone <=> Ubiquinone. 2-Polyprenyl-3-methyl-5-hydroxy-6-methoxy-1,4-benzoquinone + S-Adenosyl-L-methionine <=> Ubiquinone + S-Adenosyl-L-homocysteine (R08781, EC 2.1.1.64). Catalysed by polyprenyldihydroxybenzoate methyltransferase / 3-demethylubiquinol 3-O-methyltransferase: COQ3.

[Further reactions]
  5-Methoxy-2-methyl-3-(all-trans-polyprenyl)benzene-1,4-diol => 3-Demethylubiquinol. 5-Methoxy-2-methyl-3-(all-trans-polyprenyl)benzene-1,4-diol + Reduced acceptor + Oxygen <=> 3-Demethylubiquinol + Acceptor + H2O (R12067, EC 1.14.99.60). Catalysed by 3-demethoxyubiquinol 3-hydroxylase: COQ7, COQ7 (104063815).
  Phylloquinol => Vitamin K1 epoxide. Gla protein + Vitamin K1 epoxide + H2O <=> Gla protein precursor + Phylloquinol + CO2 + Oxygen (R05144, EC 4.1.1.90). Catalysed by vitamin K-dependent gamma-carboxylase: GGCX (128854642).
  Vitamin K1 epoxide => Phylloquinone. Phylloquinone + Oxidized dithiothreitol + H2O <=> Vitamin K1 epoxide + Dithiothreitol (R03511, EC 1.17.4.4). Catalysed by vitamin-K-epoxide reductase (warfarin-sensitive): VKORC1L1 (104057319), VKORC1 (128850082).
  Links 2-Polyprenyl-3-methyl-6-methoxy-1,4-benzoquinone and 2-Polyprenyl-3-methyl-5-hydroxy-6-methoxy-1,4-benzoquinone. 2-Polyprenyl-3-methyl-6-methoxy-1,4-benzoquinone + Reduced acceptor + Oxygen <=> 2-Polyprenyl-3-methyl-5-hydroxy-6-methoxy-1,4-benzoquinone + Acceptor + H2O (R08775, EC 1.14.13.-). Catalysed by 3-demethoxyubiquinol 3-hydroxylase: COQ7.
  Menaquinol => 2,3-Epoxymenaquinone. 2,3-Epoxymenaquinone + Gla protein + H2O <=> Menaquinol + Gla protein precursor + CO2 + Oxygen (R09991, EC 4.1.1.90). Catalysed by vitamin K-dependent gamma-carboxylase: GGCX.
  2,3-Epoxymenaquinone => Menaquinone. 2,3-Epoxymenaquinone + Dithiothreitol <=> Menaquinone + Oxidized dithiothreitol + H2O (R09992, EC 1.17.4.4). Catalysed by vitamin-K-epoxide reductase (warfarin-sensitive): VKORC1L1, VKORC1.
  L-Tyrosine => 3-(4-Hydroxyphenyl)pyruvate. L-Tyrosine + 2-Oxoglutarate <=> 3-(4-Hydroxyphenyl)pyruvate + L-Glutamate (R00734, EC 2.6.1.5). Catalysed by tyrosine aminotransferase: TAT (104061244).
  3-(4-Hydroxyphenyl)pyruvate => Homogentisate. 3-(4-Hydroxyphenyl)pyruvate + Oxygen <=> Homogentisate + CO2 (R02521, EC 1.13.11.27). Catalysed by 4-hydroxyphenylpyruvate dioxygenase: HPD (104058849).
  2-Hexaprenyl-3-methyl-5-hydroxy-6-methoxy-1,4-benzoquinone => Ubiquinone. 2-Hexaprenyl-3-methyl-5-hydroxy-6-methoxy-1,4-benzoquinone + S-Adenosyl-L-methionine <=> Ubiquinone-6 + S-Adenosyl-L-homocysteine (R02175, EC 2.1.1.64). Catalysed by polyprenyldihydroxybenzoate methyltransferase / 3-demethylubiquinol 3-O-methyltransferase: COQ3.
  S-Adenosyl-L-methionine + 3-Demethylubiquinone-9 <=> S-Adenosyl-L-homocysteine + Ubiquinone-9 (R07235, EC 2.1.1.64). Catalysed by polyprenyldihydroxybenzoate methyltransferase / 3-demethylubiquinol 3-O-methyltransferase: COQ3.
  2-Polyprenyl-6-methoxyphenol + Oxygen <=> 2-Polyprenyl-6-methoxy-1,4-benzoquinone + H2O (R08773, EC 1.14.13.-). Catalysed by 4-hydroxy-3-polyprenylbenzoate 5-hydroxylase / 2-methoxy-6-polyprenylphenol 4-hydroxylase: COQ6.
  2-Polyprenyl-6-methoxy-1,4-benzoquinone + S-Adenosyl-L-methionine <=> 2-Polyprenyl-3-methyl-6-methoxy-1,4-benzoquinone + S-Adenosyl-L-homocysteine (R08774). Catalysed by 2-methoxy-6-polyprenyl-1,4-benzoquinol methylase: COQ5.

[Modules complete in this genome]
  Ubiquinone biosynthesis, eukaryotes, 4-hydroxybenzoate + polyprenyl-PP => ubiquinone (M00128)
